Ribosome - Mycoplasma phocae
KEGG pathway mpho03010
Organism: Mycoplasma phocae (Prokaryotes > Bacteria > Mycoplasmatota > Metamycoplasma)
The steps and any description are KEGG's general ones. This genome's genes are matched to them by orthology.
Class: Genetic Information Processing > Translation

Genes:
DA803_00850: 16S ribosomal RNA [K01977]
DA803_02035: 16S ribosomal RNA [K01977]
DA803_02420: 16S ribosomal RNA [K01977]
DA803_00855: 23S ribosomal RNA [K01980]
DA803_02030: 23S ribosomal RNA [K01980]
DA803_02415: 23S ribosomal RNA [K01980]
rrf (DA803_02530): 5S ribosomal RNA [K01985]
rpsB (DA803_03115): 30S ribosomal protein S2 [K02967]
DA803_00735: 30S ribosomal protein S3 [K02982]
DA803_00415: 30S ribosomal protein S4 [K02986]
DA803_00790: 30S ribosomal protein S5 [K02988]
rpsF (DA803_02200): 30S ribosomal protein S6 [K02990]
DA803_02320: 30S ribosomal protein S7 [K02992]
DA803_00775: 30S ribosomal protein S8 [K02994]
DA803_01215: 30S ribosomal protein S9 [K02996]
DA803_00700: 30S ribosomal protein S10 [K02946]
rpsK (DA803_00830): 30S ribosomal protein S11 [K02948]
DA803_02325: 30S ribosomal protein S12 [K02950]
DA803_00825: 30S ribosomal protein S13 [K02952]
DA803_00770: type Z 30S ribosomal protein S14 [K02954]
DA803_01200: 30S ribosomal protein S15 [K02956]
DA803_00940: 30S ribosomal protein S16 [K02959]
DA803_00750: 30S ribosomal protein S17 [K02961]
rpsR (DA803_02190): 30S ribosomal protein S18 [K02963]
DA803_00725: 30S ribosomal protein S19 [K02965]
DA803_01530: 30S ribosomal protein S20 [K02968]
DA803_00470: 50S ribosomal protein L1 [K02863]
DA803_00720: 50S ribosomal protein L2 [K02886]
DA803_00705: 50S ribosomal protein L3 [K02906]
DA803_00710: 50S ribosomal protein L4 [K02926]
DA803_00765: 50S ribosomal protein L5 [K02931]
DA803_00780: 50S ribosomal protein L6 [K02933]
DA803_01970: 50S ribosomal protein L9 [K02939]
rplJ (DA803_02305): 50S ribosomal protein L10 [K02864]
rplK (DA803_00465): 50S ribosomal protein L11 [K02867]
DA803_02300: 50S ribosomal protein L7/L12 [K02935]
DA803_01220: 50S ribosomal protein L13 [K02871]
DA803_00755: 50S ribosomal protein L14 [K02874]
DA803_00795: 50S ribosomal protein L15 [K02876]
DA803_00740: 50S ribosomal protein L16 [K02878]
DA803_00840: 50S ribosomal protein L17 [K02879]
DA803_00785: 50S ribosomal protein L18 [K02881]
DA803_00930: 50S ribosomal protein L19 [K02884]
DA803_02115: 50S ribosomal protein L20 [K02887]
rplU (DA803_02285): 50S ribosomal protein L21 [K02888]
DA803_00730: 50S ribosomal protein L22 [K02890]
DA803_00715: 50S ribosomal protein L23 [K02892]
DA803_00760: 50S ribosomal protein L24 [K02895]
DA803_02280: 50S ribosomal protein L27 [K02899]
DA803_00025: 50S ribosomal protein L28 [K02902]
DA803_00745: 50S ribosomal protein L29 [K02904]
DA803_00690: 50S ribosomal protein L31 [K02909]
DA803_00845: 50S ribosomal protein L32 [K02911]
rpmG (DA803_01140): 50S ribosomal protein L33 [K02913]
rpmG (DA803_02435): 50S ribosomal protein L33 [K02913]
DA803_03220: 50S ribosomal protein L34 [K02914]
DA803_02120: 50S ribosomal protein L35 [K02916]
DA803_00820: 50S ribosomal protein L36 [K02919]
